Organism: Morus notabilis
Source: PlantRegMap
Method: promoter motif matches that lie in conserved elements or pass the FunTFBS conservation filter

Targets with a functional binding site (FunTFBS) (6):
hypothetical, L484_004265, L484_006184, L484_006878, L484_012087, L484_019731

Targets with a motif in a conserved element (61):
L484_006374, L484_015590, L484_000821, L484_020479, L484_011306, L484_020299, L484_023829, L484_001773, L484_012384, L484_023394, L484_009732, L484_020212, L484_009023, L484_025749, L484_013124, L484_027004, L484_021769, L484_003636, L484_026080, L484_002270, L484_010786, L484_016422, Probable, L484_019415, L484_008158,
L484_006177, L484_018463, L484_019028, L484_016407, L484_006118, L484_018893, L484_009447, L484_024344, L484_011679, L484_008850, L484_009935, L484_011284, L484_012387, L484_026498, L484_009155, L484_014041, L484_018637, L484_019157, L484_025580, L484_022667, L484_016458, L484_011867, L484_019239, L484_025321, L484_010644,
L484_010489, L484_011536, L484_021802, L484_020165, L484_009394, L484_007189, L484_002546, L484_008197, L484_022961, L484_001093, L484_010012

Regulon: L484_012044 targets
